D-tagatose 6-phosphate degradation in Terriglobus saanensis SP1PR4

Class: Carbohydrate metabolism. Proteins placed by automatic annotation (unreviewed entries).

Sub-pathway: D-glyceraldehyde 3-phosphate and glycerone phosphate from D-tagatose 6-phosphate
Step 2 of 2: tagatose-bisphosphate aldolase (EC 4.1.2.40). Genes: AciPR4_3112 (E8V6R8)
  D-tagatofuranose 1,6-bisphosphate = D-glyceraldehyde 3-phosphate + dihydroxyacetone phosphate [RHEA:22948]
